Biosynthesis of unsaturated fatty acids - Sphingosinicella sp. BN140058
KEGG pathway sphs01040
Organism: Sphingosinicella sp. BN140058 (Prokaryotes > Bacteria > Alphaproteobacteria > Sphingosinicella)
Derived from the reference map by orthology, which does not show that the pathway is active here.
Only part of this genome's gene assignments is listed here.
Class: Metabolism > Lipid metabolism

## Reactions
Palmitoyl-CoA => Hexadecanoic acid. Palmitoyl-CoA + H2O <=> CoA + Hexadecanoic acid (R01274, EC 3.1.2.2, 3.1.2.-). Catalysed by acyl-CoA thioesterase I: ETR14_12500; acyl-CoA thioesterase: ETR14_09575, ETR14_24915.
